Cobalamine/B12 biosynthesis in Salinivibrio kushneri AL184

Genome GCF_005280275.1 (Gammaproteobacteria); 3 of 24 orthologous groups present.

- CysG, Uroporphyrinogen-III C-methyltransferase (COG0007; EC 2.1.1.107): FCN78_RS11590 (WP_077458102.1, 475 aa)
  uroporphyrinogen III + 2 S-adenosyl-L-methionine = precorrin-2 + 2 S-adenosyl-L-homocysteine + H(+)
- BtuR, ATP:corrinoid adenosyltransferase (COG2109; EC 2.5.1.17): FCN78_RS04970 (WP_069361449.1, 196 aa)
  (1) 2 cob(II)alamin + reduced [electron-transfer flavoprotein] + 2 ATP = 2 adenosylcob(III)alamin + 2 triphosphate + oxidized [electron-transfer flavoprotein] + 3 H(+). (2) 2 cob(II)yrinate a,c diamide + reduced [electron-transfer flavoprotein] + 2 ATP = 2 adenosylcob(III)yrinate a,c-diamide + 2 triphosphate + oxidized [electron-transfer flavoprotein] + 3 H(+)
- CbiB, Cobalamin biosynthesis protein CobD/CbiB (COG1270; EC 6.3.1.10): FCN78_RS02520 (WP_077659084.1, 319 aa)
  (1) (R)-1-aminopropan-2-yl phosphate + adenosylcob(III)yrate + ATP = adenosylcob(III)inamide phosphate + ADP + phosphate + H(+). (2) (R)-1-aminopropan-2-ol + adenosylcob(III)yrate + ATP = adenosylcob(III)inamide + ADP + phosphate + H(+)
Not found in this genome: CobF (COG2243), CobJ (COG1010), CobM (COG2875), CobK (COG2099), CobL (COG2241), CobL (COG2242), CobH (COG2082), CobB (COG1797), CobN (COG1429), CobT2 (COG4547), PduO (COG2096), CobQ (COG1492), CobY (COG2266), CobU (COG2087), CobS (COG0368), CbiK (COG4822), SirB (COG2138), CbiG (COG2073), CbiD (COG1903), CobT (COG2038), CbiZ (COG1865)
